A KEGG organism pathway
Organism: Xanthomonas albilineans (Prokaryotes > Bacteria > other Gammaproteobacteria > Xanthomonas)
Derived from the reference map by orthology, which does not show that the pathway is active here.

Reaction sequence 1
1) D-Galactonate => 2-Dehydro-3-deoxy-D-galactonate. D-Galactonate <=> 2-Dehydro-3-deoxy-D-galactonate + H2O (R03033, EC 4.2.1.6). Catalysed by galactonate dehydratase: dgoD (XALC_1189).
2) 2-Dehydro-3-deoxy-D-galactonate => 2-Dehydro-3-deoxy-6-phospho-D-galactonate. ATP + 2-Dehydro-3-deoxy-D-galactonate <=> ADP + 2-Dehydro-3-deoxy-6-phospho-D-galactonate (R03387, EC 2.7.1.58). Catalysed by 2-dehydro-3-deoxygalactonokinase: dgoK (XALC_1187).
3) 2-Dehydro-3-deoxy-6-phospho-D-galactonate => D-Glyceraldehyde 3-phosphate. 2-Dehydro-3-deoxy-6-phospho-D-galactonate <=> Pyruvate + D-Glyceraldehyde 3-phosphate (R01064, EC 4.1.2.21). Catalysed by 2-dehydro-3-deoxyphosphogalactonate aldolase: dgoA (XALC_1190).
4) D-Glyceraldehyde 3-phosphate => 3-Phospho-D-glyceroyl phosphate. D-Glyceraldehyde 3-phosphate + Orthophosphate + NAD+ <=> 3-Phospho-D-glyceroyl phosphate + NADH + H+ (R01061, EC 1.2.1.12). Catalysed by glyceraldehyde 3-phosphate dehydrogenase (phosphorylating): XALC_2306.
5) 3-Phospho-D-glyceroyl phosphate => 3-Phospho-D-glycerate. ATP + 3-Phospho-D-glycerate <=> ADP + 3-Phospho-D-glyceroyl phosphate (R01512, EC 2.7.2.3). Catalysed by phosphoglycerate kinase: XALC_2305.

Further reactions
  D-Galactose <=> alpha-D-Galactose (R10619, EC 5.1.3.3). Catalysed by aldose 1-epimerase: galM (XALC_0947).
  D-Tagatose 6-phosphate <=> D-Tagatose 1,6-bisphosphate. D-Tagatose 6-phosphate + ATP <=> D-Tagatose 1,6-bisphosphate + ADP (R03236, EC 2.7.1.11). Catalysed by ATP-dependent phosphofructokinase / diphosphate-dependent phosphofructokinase: pfkA (XALC_0767).
  alpha-D-Glucose <=> alpha-D-Glucose 6-phosphate. ATP + alpha-D-Glucose <=> ADP + alpha-D-Glucose 6-phosphate (R01786, EC 2.7.1.2). Catalysed by glucokinase: glk1 (XALC_1831), glk2 (XALC_2215).
  Galactan => D-Galactose. Galactan + H2O <=> D-Galactose + Galactan (R01105, EC 3.2.1.23). Catalysed by beta-galactosidase: XALC_2224, XALC_2980.
  alpha-D-Galactosyl-(1->3)-1D-myo-inositol <=> D-Galactose + myo-Inositol. alpha-D-Galactosyl-(1->3)-1D-myo-inositol + H2O <=> myo-Inositol + D-Galactose (R01194, EC 3.2.1.22). Catalysed by alpha-galactosidase: XALC_1947.
  Raffinose => Sucrose. Raffinose + H2O <=> D-Galactose + Sucrose (R01103, EC 3.2.1.22). Catalysed by alpha-galactosidase: XALC_1947.
  Melibiose => D-Galactose + D-Glucose. Melibiose + H2O <=> D-Galactose + D-Glucose (R01101, EC 3.2.1.22). Catalysed by alpha-galactosidase: XALC_1947.
  Stachyose => D-Galactose + Raffinose. Stachyose + H2O <=> Raffinose + D-Galactose (R03634, EC 3.2.1.22). Catalysed by alpha-galactosidase: XALC_1947.
  D-Gal alpha 1->6D-Gal alpha 1->6D-Glucose => Melibiose + D-Galactose. D-Gal alpha 1->6D-Gal alpha 1->6D-Glucose + H2O <=> D-Galactose + Melibiose (R05549, EC 3.2.1.22). Catalysed by alpha-galactosidase: XALC_1947.
  D-Glucose 1-phosphate <=> UDP-glucose. UTP + D-Glucose 1-phosphate <=> Diphosphate + UDP-glucose (R00289, EC 2.7.7.9). Catalysed by UTP--glucose-1-phosphate uridylyltransferase: galU (XALC_1596).
  D-Glucose 1-phosphate <=> alpha-D-Glucose 6-phosphate (R00959, EC 5.4.2.2). Catalysed by phosphomannomutase / phosphoglucomutase: xanA (XALC_2692), XALC_0375.
  3-beta-D-Galactosyl-sn-glycerol <=> Glycerol + D-Galactose. 3-beta-D-Galactosyl-sn-glycerol + H2O <=> D-Galactose + Glycerol (R01104, EC 3.2.1.22). Catalysed by alpha-galactosidase: XALC_1947.
  Epimelibiose <=> D-Mannose + D-Galactose. Epimelibiose + H2O <=> D-Mannose + D-Galactose (R01329, EC 3.2.1.22). Catalysed by alpha-galactosidase: XALC_1947.
  Melibiitol <=> D-Sorbitol + D-Galactose. Melibiitol + H2O <=> D-Sorbitol + D-Galactose (R02926, EC 3.2.1.22). Catalysed by alpha-galactosidase: XALC_1947.

Name of this pathway: Galactose metabolism - Xanthomonas albilineans
KEGG pathway xal00052
Class: Metabolism > Carbohydrate metabolism

Modules complete in this genome
  Galactonate degradation, De Ley-Doudoroff pathway, galactonate => glycerate-3P (M00552)
